A KEGG organism pathway
Organism: Moraxella nonliquefaciens (Prokaryotes > Bacteria > other Gammaproteobacteria > Moraxella)
Derived from the reference map by orthology, which does not show that the pathway is active here.

[Reaction sequence 1]
1) L-Aspartate => 4-Phospho-L-aspartate. ATP + L-Aspartate <=> ADP + 4-Phospho-L-aspartate (R00480, EC 2.7.2.4). Catalysed by aspartate kinase: I6G26_08290.
2) 4-Phospho-L-aspartate => L-Aspartate 4-semialdehyde. L-Aspartate 4-semialdehyde + Orthophosphate + NADP+ <=> 4-Phospho-L-aspartate + NADPH + H+ (R02291, EC 1.2.1.11). Catalysed by aspartate-semialdehyde dehydrogenase: asd (I6G26_06740).
3) L-Aspartate 4-semialdehyde <=> L-Homoserine. L-Homoserine + NAD+ <=> L-Aspartate 4-semialdehyde + NADH + H+ (R01773, EC 1.1.1.3). Catalysed by homoserine dehydrogenase: I6G26_03395. Alternatively: L-Homoserine + NADP+ <=> L-Aspartate 4-semialdehyde + NADPH + H+ (R01775, EC 1.1.1.3). Catalysed by homoserine dehydrogenase: I6G26_03395.
4) L-Homoserine => O-Phospho-L-homoserine. ATP + L-Homoserine <=> ADP + O-Phospho-L-homoserine (R01771, EC 2.7.1.39). Catalysed by homoserine kinase type II: I6G26_10785.
5) O-Phospho-L-homoserine => L-Threonine. O-Phospho-L-homoserine + H2O <=> L-Threonine + Orthophosphate (R01466, EC 4.2.3.1). Catalysed by threonine synthase: I6G26_01520.

[Reaction sequence 2]
1) 3-Phospho-D-glycerate <=> 3-Phosphonooxypyruvate. 3-Phospho-D-glycerate + NAD+ <=> 3-Phosphonooxypyruvate + NADH + H+ (R01513, EC 1.1.1.95). Catalysed by D-3-phosphoglycerate dehydrogenase / 2-oxoglutarate reductase: serA (I6G26_04030).
2) 3-Phosphonooxypyruvate <=> O-Phospho-L-serine. O-Phospho-L-serine + 2-Oxoglutarate <=> 3-Phosphonooxypyruvate + L-Glutamate (R04173, EC 2.6.1.52). Catalysed by phosphoserine aminotransferase: serC (I6G26_07565).
3) O-Phospho-L-serine => L-Serine. O-Phospho-L-serine + H2O <=> L-Serine + Orthophosphate (R00582, EC 3.1.3.3). Catalysed by phosphoserine phosphatase: serB (I6G26_00600).

[Reaction sequence 3]
1) Glycine + Lipoylprotein <=> [Protein]-S8-aminomethyldihydrolipoyllysine + CO2 (R03425, EC 1.4.4.2). Catalysed by glycine cleavage system P protein (glycine dehydrogenase): gcvP (I6G26_08870).
2) [Protein]-S8-aminomethyldihydrolipoyllysine + Tetrahydrofolate <=> Dihydrolipoylprotein + 5,10-Methylenetetrahydrofolate + Ammonia (R04125, EC 2.1.2.10). Catalysed by glycine cleavage system T protein (aminomethyltransferase): gcvT (I6G26_08860).
3) Dihydrolipoylprotein => Lipoylprotein. Dihydrolipoylprotein + NAD+ <=> Lipoylprotein + NADH + H+ (R03815, EC 1.8.1.4). Catalysed by dihydrolipoyl dehydrogenase: lpdA (I6G26_00905).
4) From the substrate of step 2: Glycine + Tetrahydrofolate => Ammonia + 5,10-Methylenetetrahydrofolate. Glycine + Tetrahydrofolate + NAD+ <=> 5,10-Methylenetetrahydrofolate + Ammonia + CO2 + NADH + H+ (R01221, EC 1.4.1.27). Catalysed by glycine cleavage system P protein (glycine dehydrogenase): gcvP; dihydrolipoyl dehydrogenase: lpdA; glycine cleavage system T protein (aminomethyltransferase): gcvT; glycine cleavage system H protein: gcvH (I6G26_08865).

[Further reactions]
* L-Aspartate 4-semialdehyde => L-2,4-Diaminobutanoate. L-Glutamate + L-Aspartate 4-semialdehyde <=> 2-Oxoglutarate + L-2,4-Diaminobutanoate (R06977, EC 2.6.1.76). Catalysed by diaminobutyrate-2-oxoglutarate transaminase: I6G26_04040.
* Glycine <=> L-Serine. 5,10-Methylenetetrahydrofolate + Glycine + H2O <=> Tetrahydrofolate + L-Serine (R00945, EC 2.1.2.1). Catalysed by glycine hydroxymethyltransferase: I6G26_06000.
* L-Serine => Pyruvate. L-Serine <=> Pyruvate + Ammonia (R00220, EC 4.3.1.17, 4.3.1.19). Catalysed by L-serine dehydratase: I6G26_08175; threonine dehydratase: ilvA (I6G26_08645).
* L-2,4-Diaminobutanoate => 1,3-Diaminopropane. L-2,4-Diaminobutanoate <=> 1,3-Diaminopropane + CO2 (R07650, EC 4.1.1.86). Catalysed by L-2,4-diaminobutyrate decarboxylase: I6G26_04075.
* L-Threonine <=> Glycine. L-Threonine <=> Glycine + Acetaldehyde (R00751, EC 4.1.2.48). Catalysed by threonine aldolase: I6G26_10810.
* Glycine <=> L-Allothreonine. L-Allothreonine <=> Glycine + Acetaldehyde (R06171, EC 4.1.2.48). Catalysed by threonine aldolase: I6G26_10810.
* L-Allothreonine => L-2-Amino-3-oxobutanoic acid. L-Allothreonine + NADP+ <=> L-2-Amino-3-oxobutanoic acid + NADPH + H+ (R10851, EC 1.1.1.381). Catalysed by 3-hydroxy acid dehydrogenase / malonic semialdehyde reductase: I6G26_03660.
* L-Threonine => 2-Oxobutanoate. L-Threonine <=> 2-Oxobutanoate + Ammonia (R00996, EC 4.3.1.19). Catalysed by threonine dehydratase: ilvA.
* L-Serine => Phosphatidylserine. CDP-diacylglycerol + L-Serine <=> CMP + Phosphatidylserine (R01800, EC 2.7.8.8). Catalysed by CDP-diacylglycerol---serine O-phosphatidyltransferase: pssA (I6G26_01910).
* L-Serine => L-Tryptophan. L-Serine + Indoleglycerol phosphate <=> L-Tryptophan + D-Glyceraldehyde 3-phosphate + H2O (R02722, EC 4.2.1.20). Catalysed by tryptophan synthase alpha chain: I6G26_03695; tryptophan synthase beta chain: trpB (I6G26_03675).
* 2-Phospho-D-glycerate <=> 3-Phospho-D-glycerate (R01518, EC 5.4.2.11, 5.4.2.12). Catalysed by 2,3-bisphosphoglycerate-dependent phosphoglycerate mutase: I6G26_04600; 2,3-bisphosphoglycerate-independent phosphoglycerate mutase: I6G26_03965.

[Compounds on the reference map, across all species]
CO2; Ammonia; Pyruvate; Glycine; Glyoxylate; L-Aspartate; L-Serine; L-Tryptophan; L-Cysteine; Tetrahydrofolate; 2-Oxobutanoate; Choline; 5,10-Methylenetetrahydrofolate; Hydroxypyruvate; L-Threonine; 3-Phospho-D-glycerate; Sarcosine; D-Glycerate; L-Homoserine; Creatine; 5-Aminolevulinate; L-Aspartate 4-semialdehyde; Methylglyoxal; Betaine aldehyde; Guanidinoacetate; 2-Phospho-D-glycerate; Betaine; D-Serine; 1,3-Diaminopropane; O-Phospho-L-serine; N,N-Dimethylglycine; O-Phospho-L-homoserine; [Protein]-S8-aminomethyldihydrolipoyllysine; Aminoacetone; Lipoylprotein; L-Cystathionine; Phosphatidylserine; Dihydrolipoylprotein; 4-Phospho-L-aspartate; (R)-1-Aminopropan-2-ol; 3-Phosphonooxypyruvate; L-2,4-Diaminobutanoate; L-2-Amino-3-oxobutanoic acid; L-Allothreonine; Ectoine; N(gamma)-Acetyldiaminobutyrate; 5-Hydroxyectoine; N(alpha)-Acetyl-L-2,4-diaminobutyrate

The pathway described above: Glycine, serine and threonine metabolism - Moraxella nonliquefaciens
KEGG pathway mnn00260
Class: Metabolism > Amino acid metabolism

Serine is derived from 3-phospho-D-glycerate, an intermediate of glycolysis, and glycine is derived from serine. Threonine is an essential amino acid, which animals cannot synthesize. In bacteria and plants, threonine is derived from aspartate.

[Modules complete in this genome]
* Serine biosynthesis, glycerate-3P => serine (M00020)
* Threonine biosynthesis, aspartate => homoserine => threonine (M00018)
* Glycine cleavage system (M00621)

[Related pathways]
* Glycolysis / Gluconeogenesis; Citrate cycle (TCA cycle); Purine metabolism; Alanine, aspartate and glutamate metabolism; Cysteine and methionine metabolism; Valine, leucine and isoleucine biosynthesis; Lysine biosynthesis; Arginine and proline metabolism; Cyanoamino acid metabolism; D-Amino acid metabolism; Glycerophospholipid metabolism; Pyruvate metabolism; Glyoxylate and dicarboxylate metabolism; Propanoate metabolism; Methane metabolism; Porphyrin metabolism; Sulfur metabolism
